# Nutrient uptake > metal homeostasis > iron > regulation

Organism: Daucus carota
Source: MapMan bin assignment (PLAZA 5.0)

Nutrient uptake > metal homeostasis > iron > regulation > iron-binding sensor (HRZ/BRUTUS) (2):
- DCAR_023640
- DCAR_007254

Nutrient uptake > metal homeostasis > iron > regulation > signal transduction factor (PRI1) (7):
DCAR_004178 DCAR_008114 DCAR_008117 DCAR_010015 DCAR_019207 DCAR_021193 DCAR_022520

Nutrient uptake > metal homeostasis > iron > regulation > IRT1-ubiquitin ligase (IDF1) (2):
DCAR_014717 DCAR_020106

Nutrient uptake > metal homeostasis > iron > regulation > iron homeostasis regulator (POPEYE) (3):
- DCAR_011136
- DCAR_021526
- DCAR_022957

Nutrient uptake > metal homeostasis > iron > regulation > iron uptake regulator (FIT) (3):
DCAR_006116, DCAR_006122, DCAR_022765

Nutrient uptake > metal homeostasis > iron > regulation > bHLH-Ib-class iron/copper homeostasis regulator (3):
- DCAR_020561
- DCAR_020569
- DCAR_020568

Nutrient uptake > metal homeostasis > iron > regulation > bHLH-IVa-class iron homeostasis regulator (7):
DCAR_010767, DCAR_021919, DCAR_010769, DCAR_025840, DCAR_025842, DCAR_010770, DCAR_010766

Identifier: 25.4.2.1
Parent bin: Nutrient uptake > metal homeostasis > iron
Child terms with annotated genes: Nutrient uptake > metal homeostasis > iron > regulation > iron-binding sensor (HRZ/BRUTUS) (2); Nutrient uptake > metal homeostasis > iron > regulation > signal transduction factor (PRI1) (7); Nutrient uptake > metal homeostasis > iron > regulation > IRT1-ubiquitin ligase (IDF1) (2); Nutrient uptake > metal homeostasis > iron > regulation > iron homeostasis regulator (POPEYE) (3); Nutrient uptake > metal homeostasis > iron > regulation > iron uptake regulator (FIT) (3); Nutrient uptake > metal homeostasis > iron > regulation > bHLH-Ib-class iron/copper homeostasis regulator (3); Nutrient uptake > metal homeostasis > iron > regulation > bHLH-IVa-class iron homeostasis regulator (7)
